Pathway: alpha-Linolenic acid metabolism - Vitis vinifera (wine grape)
KEGG pathway vvi00592
Organism: Vitis vinifera (wine grape) (Eukaryotes > Plants > Eudicots > Grape family)
Projected from a reference pathway through KEGG orthologs, so not all of it need apply to this organism.
Class: Metabolism > Lipid metabolism

[Jasmonic acid biosynthesis (module M00113, complete in this genome)]
Step 1: (9Z,12Z,15Z)-Octadecatrienoic acid => 13(S)-HPOT. (9Z,12Z,15Z)-Octadecatrienoic acid + Oxygen <=> 13(S)-HPOT (R07869, EC 1.13.11.12). Catalysed by lipoxygenase: LOXO (100241150), 100241684, LOXA (100243312), 100244202, 100251934, 100255333, 100257867, 100262173, 100852639, 100854792, 109121418.
Step 2: 13(S)-HPOT => (9Z,15Z)-(13S)-12,13-Epoxyoctadeca-9,11,15-trienoic acid. 13(S)-HPOT <=> (9Z,15Z)-(13S)-12,13-Epoxyoctadeca-9,11,15-trienoic acid + H2O (R07863, EC 4.2.1.92). Catalysed by hydroperoxide dehydratase: 100241751, 100252012, 100253713, 100264033, 100267750, 100526774.
Step 3: (9Z,15Z)-(13S)-12,13-Epoxyoctadeca-9,11,15-trienoic acid <=> (9S,13S,15Z)-12-Oxophyto-10,15-dienoate (R03402, EC 5.3.99.6). Catalysed by allene oxide cyclase: 100232990, 100257779.
Step 4: (9S,13S,15Z)-12-Oxophyto-10,15-dienoate => (9S,13S,15Z)-12-Oxo-10,11-dihydrophyto-15-enoate. (9S,13S,15Z)-12-Oxo-10,11-dihydrophyto-15-enoate + NADP+ <=> (9S,13S,15Z)-12-Oxophyto-10,15-dienoate + NADPH + H+ (R03401, EC 1.3.1.42). Catalysed by 12-oxophytodienoic acid reductase: 100244719, 100244746, 100250034, 100255087, 100256540, 100256548, 100256781, 100261845, OPR3 (100262732), 100267062, 132253242.
Step 5: (9S,13S,15Z)-12-Oxo-10,11-dihydrophyto-15-enoate => OPC8-CoA. ATP + (9S,13S,15Z)-12-Oxo-10,11-dihydrophyto-15-enoate + CoA <=> AMP + Diphosphate + OPC8-CoA (R07887, EC 6.2.1.-). Catalysed by OPC-8:0 CoA ligase 1: 100243654, 100256391, 100265969.
Step 6: OPC8-CoA => trans-2-Enoyl-OPC8-CoA. OPC8-CoA + FAD <=> trans-2-Enoyl-OPC8-CoA + FADH2 (R07888, EC 1.3.3.6). Catalysed by acyl-CoA oxidase: 100255430, 100257352, 100257386, 100257524.
Step 7: trans-2-Enoyl-OPC8-CoA => 3-Oxo-OPC8-CoA. 3-Hydroxy-OPC8-CoA <=> trans-2-Enoyl-OPC8-CoA + H2O (R07889, EC 4.2.1.17). Catalysed by enoyl-CoA hydratase/3-hydroxyacyl-CoA dehydrogenase: 100244762, 100245687. Alternatively: 3-Hydroxy-OPC8-CoA + NAD+ <=> 3-Oxo-OPC8-CoA + NADH + H+ (R07890, EC 1.1.1.211, 1.1.1.35). Catalysed by enoyl-CoA hydratase/3-hydroxyacyl-CoA dehydrogenase: 100244762, 100245687.
Step 8: 3-Oxo-OPC8-CoA => OPC6-CoA. OPC6-CoA + Acetyl-CoA <=> CoA + 3-Oxo-OPC8-CoA (R07891, EC 2.3.1.16). Catalysed by acetyl-CoA acyltransferase 1: 100245940, 100247651.
Step 9: OPC6-CoA => trans-2-Enoyl-OPC6-CoA. OPC6-CoA + FAD <=> trans-2-Enoyl-OPC6-CoA + FADH2 (R07892, EC 1.3.3.6). Catalysed by acyl-CoA oxidase: 100255430, 100257352, 100257386, 100257524.
Step 10: trans-2-Enoyl-OPC6-CoA => 3-Oxo-OPC6-CoA. 3-Hydroxy-OPC6-CoA <=> trans-2-Enoyl-OPC6-CoA + H2O (R07893, EC 4.2.1.17). Catalysed by enoyl-CoA hydratase/3-hydroxyacyl-CoA dehydrogenase: 100244762, 100245687. Alternatively: 3-Hydroxy-OPC6-CoA + NAD+ <=> 3-Oxo-OPC6-CoA + NADH + H+ (R07894, EC 1.1.1.211, 1.1.1.35). Catalysed by enoyl-CoA hydratase/3-hydroxyacyl-CoA dehydrogenase: 100244762, 100245687.
Step 11: 3-Oxo-OPC6-CoA => OPC4-CoA. OPC4-CoA + Acetyl-CoA <=> CoA + 3-Oxo-OPC6-CoA (R07895, EC 2.3.1.16). Catalysed by acetyl-CoA acyltransferase 1: 100245940, 100247651.
Step 12: OPC4-CoA => trans-2-Enoyl-OPC4-CoA. OPC4-CoA + FAD <=> trans-2-Enoyl-OPC4-CoA + FADH2 (R07896, EC 1.3.3.6). Catalysed by acyl-CoA oxidase: 100255430, 100257352, 100257386, 100257524.
Step 13: trans-2-Enoyl-OPC4-CoA => 3-Oxo-OPC4-CoA. 3-Hydroxy-OPC4-CoA <=> trans-2-Enoyl-OPC4-CoA + H2O (R07897, EC 4.2.1.17). Catalysed by enoyl-CoA hydratase/3-hydroxyacyl-CoA dehydrogenase: 100244762, 100245687. Alternatively: 3-Hydroxy-OPC4-CoA + NAD+ <=> 3-Oxo-OPC4-CoA + NADH + H+ (R07898, EC 1.1.1.211, 1.1.1.35). Catalysed by enoyl-CoA hydratase/3-hydroxyacyl-CoA dehydrogenase: 100244762, 100245687.
Step 14: 3-Oxo-OPC4-CoA => (+)-7-Isojasmonic acid CoA. (+)-7-Isojasmonic acid CoA + Acetyl-CoA <=> CoA + 3-Oxo-OPC4-CoA (R07899, EC 2.3.1.16). Catalysed by acetyl-CoA acyltransferase 1: 100245940, 100247651.
Step 15: (+)-7-Isojasmonic acid CoA => (+)-7-Isojasmonic acid. Reaction R07902. No gene is listed for this step.

[Further reactions]
  (9Z,12Z,15Z)-Octadecatrienoic acid => 9(S)-HPOT. (9Z,12Z,15Z)-Octadecatrienoic acid + Oxygen <=> 9(S)-HPOT (R07864, EC 1.13.11.12). Catalysed by lipoxygenase: LOXO, 100241684, LOXA, 100244202, 100251934, 100255333, 100257867, 100262173, 100852639, 100854792, 109121418.
  9(S)-HPOT => 9,10-EOT. 9(S)-HPOT <=> 9,10-EOT + H2O (R07865, EC 4.2.1.92). Catalysed by hydroperoxide dehydratase: 100241751, 100252012, 100253713, 100264033, 100267750, 100526774.
  9(S)-HPOT => 3,6-Nonadienal + 9-Oxononanoic acid. 9(S)-HPOT <=> 9-Oxononanoic acid + 3,6-Nonadienal (R07868). Catalysed by hydroperoxide lyase: HPLA (100251750).
  (9Z,12Z,15Z)-Octadecatrienoic acid => 2(R)-HPOT. (9Z,12Z,15Z)-Octadecatrienoic acid + Oxygen <=> 2(R)-HPOT (R12775, EC 1.13.11.92). Catalysed by fatty acid alpha-dioxygenase: 100254380, 100260995.
  13(S)-HPOT => 3-Hexenal + 12-Oxo-9(Z)-dodecenoic acid. 13(S)-HPOT <=> 12-Oxo-9(Z)-dodecenoic acid + 3-Hexenal (R07870). Catalysed by hydroperoxide lyase: HPLA.
  3-Hexenal => 3-Hexenol. 3-Hexenal + NADH + H+ <=> 3-Hexenol + NAD+ (R10783, EC 1.1.1.1). Catalysed by alcohol dehydrogenase class-P: ADH1 (100232853), ADH2 (100232854), ADH3 (100233102).
  9-Hydroxy-12-oxo-10(E),15(Z)-octadecadienoic acid => 9-Hydroxy-12-oxo-15(Z)-octadecenoic acid. 9-Hydroxy-12-oxo-10(E),15(Z)-octadecadienoic acid + NADPH + H+ <=> 9-Hydroxy-12-oxo-15(Z)-octadecenoic acid + NADP+ (R12141, EC 1.3.1.-). Catalysed by chloroplastic oxoene reductase: 100246774, 100248513, 100263927, 132254075.
  (-)-Jasmonic acid => Methyl jasmonate. S-Adenosyl-L-methionine + (-)-Jasmonic acid <=> S-Adenosyl-L-homocysteine + Methyl jasmonate (R05759, EC 2.1.1.141). Catalysed by jasmonate O-methyltransferase: 100255862, 100255863, 100260930, 100266134.
  Phosphatidylcholine => (9Z,12Z,15Z)-Octadecatrienoic acid. Phosphatidylcholine + H2O <=> 1-Acyl-sn-glycero-3-phosphocholine + (9Z,12Z,15Z)-Octadecatrienoic acid (R07859, EC 3.1.1.4). Catalysed by TAG lipase / steryl ester hydrolase / phospholipase A2 / LPA acyltransferase: 100258980.
  Phosphatidylcholine => (9Z,12Z,15Z)-Octadecatrienoic acid. Phosphatidylcholine + H2O <=> 2-Acyl-sn-glycero-3-phosphocholine + (9Z,12Z,15Z)-Octadecatrienoic acid (R07860, EC 3.1.1.32). Catalysed by phospholipase A1: 100242763, 100259863; phospholipase A1: 100255965, 100263328.

[Modules complete in this genome]
  Jasmonic acid biosynthesis (M00113)
